# Vibrio cholerae infection - Trachypithecus francoisi (Francois's langur)
KEGG pathway tfn05110
Organism: Trachypithecus francoisi (Francois's langur) (Eukaryotes > Animals > Mammals > Primates)
Genes are placed on KEGG's reference pathway by orthology. The organism may not use every step.
Class: Human Diseases > Infectious disease: bacterial

Cholera toxin (CTX) is one of the main virulence factors of Vibrio cholerae. Once secreted, CTX B-chain (CTXB) binds to ganglioside GM1 on the surface of the host's cells. After binding takes place, the entire CTX complex is carried from plasma membrane (PM) to endoplasmic reticulum (ER). In the ER, the A-chain (CTXA) is recognized by protein disulfide isomerase (PDI), unfolded, and delivered to the membrane where the membrane-associated ER-oxidase, Ero1, oxidizes PDI to release the CTXA into the protein-conducting channel, Sec61. CTXA is then retro-translocated to the cytosol and induces water and electrolyte secretion by increasing cAMP levels via adenylate cyclase (AC) to exert toxicity. Other than CTX, Vibrio cholerae generates several toxins that are perilous to eukaryotic cells. Zonula occludens toxin (ZOT) causes tight junction disruption through protein kinase C-dependent actin polymerization. RTX toxin (RtxA) causes actin depolymerization by covalently cross-linking actin monomers into dimers, trimers, and higher multimers. Vibrio cholerae cytolysin (VCC) is an important pore-forming toxin. The assembly of VCC anion channels in cells cause vacuolization and lysis.

[Interactions and regulation (reference wiring, genes placed by orthology)]
* ATP6V1A group (ATP6V1A, ATP6V1B1, ATP6V1B2, ATP6V1C2, ATP6V1C1, ATP6V1D, ATP6V1E2, ATP6V1E1, ATP6V1F, ATP6V1G3, ATP6V1G2, ATP6V1G1, ATP6V0E1, ATP6V0E2, ATP6V0A1, ATP6V0A4, TCIRG1, ATP6V0A2, ATP6V0D2, ATP6V0D1, ATP6V1H, ATP6AP1, ATP6V0C, ATP6V0B, 117092750 [ATPeV1E], 117094413 [ATPeV1E], 117090216 [ATPeV1F], 117069127 [ATPeV1G], 117079218 [ATPeV1G], 117085883 [ATPeV1G], 117092065 [ATPeV1G], 117093896 [ATPeV1G], 117097165 [ATPeV1G], 117083942 [ATPeV0E], 117093551 [ATPeV0E], 117087227 [ATPeV0C]) activates H+ by phosphorylation.
* ERO1A activates PDIA4.
* 117068997 [GNAS]/117069000 [GNAS] activates ADCY3/ADCY9.
* KCNQ1 activates Potassium cation by phosphorylation.
* KCNQ1 activates PRKACA/PRKACB/PRKACG, SLC12A2 and ADCY3/ADCY9 by phosphorylation via 3',5'-Cyclic AMP.
* PRKACA/PRKACB/PRKACG activates ADCY3/ADCY9 by phosphorylation via 3',5'-Cyclic AMP.
* PRKACA/PRKACB/PRKACG activates CFTR by phosphorylation.
* CFTR activates Cl- by phosphorylation.
* SLC12A2 activates Potassium cation, Sodium cation and Cl- by phosphorylation.
* SLC12A2 activates PRKACA/PRKACB/PRKACG and ADCY3/ADCY9 by phosphorylation via 3',5'-Cyclic AMP.
* PRKCA activates PLCG1/PLCG2 by phosphorylation via Diacylglycerol.
* PRKCA activates ACTG1 group (ACTG1, ACTB, 117081956 [ACTB_G1], 117083152 [ACTB_G1], 117094375 [ACTB_G1]) by phosphorylation.

[Genes]
* PLCG1 (117068778): 1-phosphatidylinositol 4,5-bisphosphate phosphodiesterase gamma-1 isoform X1 [K01116; EC 3.1.4.11]
* ATP6V1H (117078738): V-type proton ATPase subunit H isoform X1 [K02144]
* ATP6V1A (117083502): V-type proton ATPase catalytic subunit A [K02145; EC 7.1.2.2]
* ATP6V0D2 (117079117): V-type proton ATPase subunit d 2 [K02146]
* ATP6V0D1 (117087949): V-type proton ATPase subunit d 1 isoform X1 [K02146]
* ATP6V1B1 (117061986): V-type proton ATPase subunit B, kidney isoform [K02147]
* ATP6V1B2 (117092887): V-type proton ATPase subunit B, brain isoform [K02147]
* ATP6V1C2 (117062727): V-type proton ATPase subunit C 2 isoform X1 [K02148]
* ATP6V1C1 (117079180): V-type proton ATPase subunit C 1 [K02148]
* ATP6V1D (117069445): V-type proton ATPase subunit D [K02149]
* ATP6V1E2 (117062361): V-type proton ATPase subunit E 2 [K02150]
* 117092750: V-type H+-transporting ATPase subunit E [K02150]
* 117094413: V-type H+-transporting ATPase subunit E [K02150]
* ATP6V1E1 (117096074): V-type proton ATPase subunit E 1 [K02150]
* ATP6V1F (117073458): V-type proton ATPase subunit F [K02151]
* 117090216: V-type H+-transporting ATPase subunit F [K02151]
* 117069127: V-type H+-transporting ATPase subunit G [K02152]
* ATP6V1G3 (117075585): V-type proton ATPase subunit G 3 isoform X1 [K02152]
* 117079218: V-type H+-transporting ATPase subunit G [K02152]
* 117085883: V-type H+-transporting ATPase subunit G [K02152]
* ATP6V1G2 (117086928): V-type proton ATPase subunit G 2 [K02152]
* 117092065: V-type H+-transporting ATPase subunit G [K02152]
* 117093896: V-type H+-transporting ATPase subunit G [K02152]
* 117097165: V-type H+-transporting ATPase subunit G [K02152]
* ATP6V1G1 (117098782): V-type proton ATPase subunit G 1 [K02152]
* ATP6V0E1 (117065466): V-type proton ATPase subunit e 1 [K02153]
* ATP6V0E2 (117073469): V-type proton ATPase subunit e 2 [K02153]
* 117083942: V-type H+-transporting ATPase subunit e [K02153]
* 117093551: V-type H+-transporting ATPase subunit e [K02153]
* ATP6V0A1 (117066958): V-type proton ATPase 116 kDa subunit a isoform X1 [K02154]
* ATP6V0A4 (117072778): V-type proton ATPase 116 kDa subunit a isoform X1 [K02154]
* TCIRG1 (117080939): V-type proton ATPase 116 kDa subunit a isoform X1 [K02154]
* ATP6V0A2 (117089206): V-type proton ATPase 116 kDa subunit a [K02154]
* 117087227: V-type H+-transporting ATPase 16kDa proteolipid subunit [K02155]
* ATP6V0C (117097785): V-type proton ATPase 16 kDa proteolipid subunit [K02155]
* PRKCA (117067396): protein kinase C alpha type isoform X1 [K02677; EC 2.7.11.13]
* ATP6V0B (117092718): V-type proton ATPase 21 kDa proteolipid subunit isoform X1 [K03661]
* ATP6AP1 (117089163): V-type proton ATPase subunit S1 [K03662]
* PRKACA (117074523): cAMP-dependent protein kinase catalytic subunit alpha isoform X1 [K04345; EC 2.7.11.11]
* PRKACB (117092158): cAMP-dependent protein kinase catalytic subunit beta isoform X1 [K04345; EC 2.7.11.11]
* PRKACG (117098498): cAMP-dependent protein kinase catalytic subunit gamma [K04345; EC 2.7.11.11]
* 117068997: neuroendocrine secretory protein 55 [K04632]
* 117069000: guanine nucleotide-binding protein G(s) subunit alpha isoform X1 [K04632]
* KCNQ1 (117081495): potassium voltage-gated channel subfamily KQT member 1 isoform X1 [K04926]
* CFTR (117072767): cystic fibrosis transmembrane conductance regulator [K05031; EC 5.6.1.6]
* ACTG1 (117066827): actin, cytoplasmic 2 [K05692]
* ACTB (117072721): actin, cytoplasmic 1 [K05692]
* 117081956: actin, cytoplasmic 1-like [K05692]
* 117083152: actin [K05692]
* 117094375: LOW QUALITY PROTEIN: actin-like [K05692]
* TJP1 (117070956): tight junction protein ZO-1 isoform X1 [K05701]
* PLCG2 (117088112): 1-phosphatidylinositol 4,5-bisphosphate phosphodiesterase gamma-2 [K05859; EC 3.1.4.11]
* TJP2 (117098495): tight junction protein ZO-2 isoform X1 [K06098]
* SEC61G (117073503): protein transport protein Sec61 subunit gamma [K07342]
* ARF1 (117076094): ADP-ribosylation factor 1 isoform X1 [K07937]
* 117087100: ADP-ribosylation factor 2-like isoform X1 [K07937]
* ADCY3 (117062665): adenylate cyclase type 3 isoform X1 [K08043; EC 4.6.1.1]
* ADCY9 (117097725): adenylate cyclase type 9 isoform X1 [K08049; EC 4.6.1.1]
* SEC61B (117098927): protein transport protein Sec61 subunit beta [K09481]
* PDIA4 (117072040): protein disulfide-isomerase A4 isoform X1 [K09582; EC 5.3.4.1]
* KDELR3 (117070432): ER lumen protein retaining receptor [K10949]
* KDELR2 (117073670): ER lumen protein retaining receptor [K10949]
* KDELR1 (117091503): ER lumen protein retaining receptor [K10949]
* ERO1A (117069641): ERO1-like protein alpha [K10950; EC 1.8.4.-]
* SLC12A2 (117065923): solute carrier family 12 member 2 isoform X1 [K10951]
* SEC61A2 (117082490): protein transport protein Sec61 subunit alpha isoform X1 [K10956]
* SEC61A1 (117083346): protein transport protein Sec61 subunit alpha [K10956]
